Target: Ikbip
Organism: Rattus norvegicus (translated from human by orthology)
Evidence: text mining, prediction, high-throughput screens or automatic expansion of pathway diagrams; not curated as such by hand
Identifier: Q5EAJ6
Protein name: Inhibitor of nuclear factor kappa-B kinase-interacting protein

Text-mined or predicted regulation:
1. Transcription factors without a cited paper, each regulates transcription of Ikbip: A0A8I5ZMQ8, E2f4, Ets1 [PAZAR, DoRothEA confidence D]; A6IHU9 [HOCOMOCO, PAZAR, DoRothEA confidence C]